A KEGG organism pathway
Organism: Acidipropionibacterium jensenii (Prokaryotes > Bacteria > Actinomycetota > Acidipropionibacterium)
Projected from a reference pathway through KEGG orthologs, so not all of it need apply to this organism.
Only part of this genome's gene assignments is listed here.

Genes:
- C0Z10_03910: dihydrofolate reductase [K00287; EC 1.5.1.3]
- metH (C0Z10_06485): methionine synthase [K00548; EC 2.1.1.13]
- C0Z10_03905: thymidylate synthase [K00560; EC 2.1.1.45]
- C0Z10_10315: serine hydroxymethyltransferase [K00600; EC 2.1.2.1]
- C0Z10_09995: 5-formyltetrahydrofolate cyclo-ligase [K01934; EC 6.3.3.2]

The pathway described above: Folate transport and metabolism - Acidipropionibacterium jensenii
KEGG pathway aji04981
Class: Organismal Systems > Digestive system
